One subsystem of AGORA2 Anaerococcus prevotii ACS 065 V Col13, a genome-scale metabolic model of Anaerococcus prevotii ACS 065 V Col13, version 2.01: 3 reactions and 4 genes.

reaction | equation | compartment | EC | gene rule | PMID
L-Glutamate 5-Semialdehyde Dehydratase (Spontaneous) | L-Glutamate 5-semialdehyde => 1-Pyrroline-5-carboxylate + Water + proton | cytosol | - | - | -
Glycine Amidinotransferase, Cytosolic | L-arginine + Glycine <=> guanidinoacetic acid + Ornithine | cytosol | 2.1.4.1 | HMPREF9290_RS06920 or HMPREF9290_RS06845 | -
ornithine carbamoyltransferase | Carbamoyl phosphate + Ornithine <=> L-citrulline + proton + hydrogenphosphate | cytosol | 2.1.3.3 | 879305.3.978_21.peg or 879305.3.987_21.peg | -

Genes: HMPREF9290_RS06920, HMPREF9290_RS06845, 879305.3.978_21.peg, 879305.3.987_21.peg

Subsystem: Urea cycle